Organism: Lotus japonicus
Source: MapMan bin assignment (PLAZA 5.0)

Genes assigned to this bin (1):
- Lj1g0002210

MapMan bin: Protein homeostasis > protein quality control > ER Quality Control (ERQC) machinery > BiP chaperone system > co-chaperone (P58/ERdj6)
Identifier: 19.1.1.2.3
Parent bin: Protein homeostasis > protein quality control > ER Quality Control (ERQC) machinery > BiP chaperone system
